Organism: Streptomyces diastatochromogenes. Proteins placed by automatic annotation (unreviewed entries).

Member: glucose-1-phosphate adenylyltransferase (EC 2.7.7.27). Genes: glgC (BEK98_38580, A0A233S105)
  alpha-D-glucose 1-phosphate + ATP + H(+) = ADP-alpha-D-glucose + diphosphate [RHEA:12120]
Member: maltokinase (EC 2.7.1.175). Genes: BEK98_38965 (A0A233S0H3), BEK98_24290 (A0A233SCC4), BEK98_09450 (A0A233SNB9)
  D-maltose + ATP = alpha-maltose 1-phosphate + ADP + H(+) [RHEA:31915]
Other members. Genes: glgB (BEK98_38970, A0A233S0K0), glgB (BEK98_24355, A0A233SCK1), glgB (BEK98_09455, A0A233SP15)

Pathway: glycogen biosynthesis (glycan biosynthesis) in Streptomyces diastatochromogenes.
